# Quorum sensing - Caulobacter mirabilis
KEGG pathway cmb02024
Organism: Caulobacter mirabilis (Prokaryotes > Bacteria > Alphaproteobacteria > Caulobacter)
Derived from the reference map by orthology, which does not show that the pathway is active here.
Class: Cellular Processes > Cellular community - prokaryotes

Quorum sensing (QS) is a regulatory system that allows bacteria to share information about cell density and adjust gene expression accordingly. All QS bacteria produce and release chemical signal molecules called autoinducers (AIs) that increase in concentration as a function of cell density. The most commonly studied AIs belong to one of the following three categories: acylated homoserine lactones, also referred to as AI-1, used by Gram-negative bacteria; peptide signals, used by Gram-positive bacteria; and AI-2, used by both Gram-negative and Gram-positive bacteria. QS can be divided into at least 4 steps: production of AIs by the bacterial cell; release of AIs, either actively or passively, into the surrounding environment; recognition of AIs by specific receptors; and leading to changes in gene regulation once they exceed a threshold concentration. The processes controlled by QS include virulence, competence, conjugation, antibiotic production, motility, sporulation, and biofilm formation.

## Interactions and regulation (reference wiring, genes placed by orthology)
  CSW64_12090 [crp] induces expression of CSW64_20115 [zur].

## Genes
  CSW64_11465: RNA chaperone Hfq [K03666]
  trpE (CSW64_10865): anthranilate synthase component I [K01657; EC 4.1.3.27]
  CSW64_10845: aminodeoxychorismate/anthranilate synthase component II [K01658; EC 4.1.3.27]
  CSW64_08425: 3-deoxy-7-phosphoheptulonate synthase class II [K01626; EC 2.5.1.54]
  CSW64_10495: DNA-binding response regulator [K07667]
  CSW64_05505: hypothetical protein [K18096; EC 2.3.1.228, 2.3.1.229, 2.3.1.-]
  CSW64_17930: hypothetical protein [K18096; EC 2.3.1.228, 2.3.1.229, 2.3.1.-]
  CSW64_11215: large repetitive protein [K20276]
  CSW64_16390: hypothetical protein [K20276]
  CSW64_17855: autotransporter outer membrane beta-barrel domain-containing protein [K20276]
  CSW64_04600: long-chain fatty acid--CoA ligase [K01897; EC 6.2.1.3]
  CSW64_05295: 4-coumarate--CoA ligase [K01897; EC 6.2.1.3]
  CSW64_12090: Crp/Fnr family transcriptional regulator [K10914]
  CSW64_20115: Fur family transcriptional regulator [K09823]
  CSW64_10300: deaminase [K11752; EC 3.5.4.26, 1.1.1.193]
  CSW64_07165: hypothetical protein [K09936]
  CSW64_04260: transporter [K18139]
  CSW64_05665: peptide ABC transporter substrate-binding protein [K15580]
  CSW64_05655: oligopeptide ABC transporter permease OppB [K15581]
  CSW64_05660: peptide ABC transporter permease [K15582]
  CSW64_01205: ABC transporter ATP-binding protein [K10823, K15583]
  CSW64_13320: ABC transporter substrate-binding protein [K02035]
  CSW64_13315: peptide ABC transporter permease [K02034]
  CSW64_13310: microcin ABC transporter ATP-binding protein [K02031, K02032]
  CSW64_21675: membrane protein insertase YidC [K03217]
  CSW64_00035: membrane protein insertase YidC [K03217]
  secE (CSW64_03075): preprotein translocase subunit SecE [K03073]
  secG (CSW64_11640): preprotein translocase subunit SecG [K03075]
  CSW64_09205: preprotein translocase subunit SecY [K03076]
  yajC (CSW64_08615): preprotein translocase subunit YajC [K03210]
  CSW64_03955: preprotein translocase subunit SecA [K03070; EC 7.4.2.8]
  CSW64_19865: signal recognition particle-docking protein FtsY [K03110]
  CSW64_20730: protein-export chaperone SecB [K03071]
  CSW64_19670: signal recognition particle protein [K03106; EC 3.6.5.4]
  CSW64_16655: phospholipase C, phosphocholine-specific [K01114; EC 3.1.4.3]

## Compounds on the reference map, across all species
Oxygen; Orthophosphate; Sulfate; Succinate semialdehyde; 4-Aminobutanoate; L-Noradrenaline; L-Adrenaline; L-Fucose; N-Butyryl-L-homoserine lactone; N-(3-Oxooctanoyl)homoserine lactone; N-Heptanoylhomoserine lactone; N-(3-Hydroxy-7-cis-tetradecenoyl)homoserine lactone; 2-Heptyl-3-hydroxy-quinolone; AI-2; 3',5'-Cyclic diGMP; CAI-1; N-Acyl-L-homoserine lactone; cis-11-Methyl-2-dodecenoic acid; 2-Heptyl-4(1H)-quinolone; N-(4-Coumaroyl)-L-homoserine lactone; (4S)-4-Hydroxy-5-phosphooxypentane-2,3-dione; N-(3-Hydroxybutanoyl)-L-homoserine lactone; N-Hexanoyl-L-homoserine lactone; N-(3-Oxohexanoyl)-L-homoserine lactone; N-Octanoyl-L-homoserine lactone; N-3-Hydroxyoctanoyl-L-homoserine lactone; N-3-Oxo-dodecanoyl-L-homoserine lactone; cis-2-Dodecenoic acid; AIP-1; CSP; CSP; Blp; SHP2; SHP3; cCF10; iCF10; cAD1; iAD1; ComX pheromone; PhrA pentapeptide; PhrC pentapeptide; PhrE pentapeptide; PhrF pentapeptide; PhrG pentapeptide; PhrH pentapeptide; PhrK pentapeptide; NprX peptide; PapR peptide; AIP-2; AIP-3; AIP-4; AgrD peptide; AgrD1 peptide; GBAP; R-THMF

## Related pathways
  Flagellar assembly
